Bacterial secretion system - Amycolatopsis mongoliensis
KEGG pathway amog03070
Organism: Amycolatopsis mongoliensis (Prokaryotes > Bacteria > Actinomycetota > Amycolatopsis)
Projected from a reference pathway through KEGG orthologs, so not all of it need apply to this organism.
Class: Environmental Information Processing > Membrane transport

[Genes]
* secD (QRX60_40745): protein translocase subunit SecD [K03072]
* secF (QRX60_40740): protein translocase subunit SecF [K03074]
* secE (QRX60_08165): preprotein translocase subunit SecE [K03073]
* secG (QRX60_27905): preprotein translocase subunit SecG [K03075]
* secY (QRX60_07830): preprotein translocase subunit SecY [K03076]
* yajC (QRX60_40750): preprotein translocase subunit YajC [K03210]
* yidC (QRX60_11550): membrane protein insertase YidC [K03217]
* yidC (QRX60_21155): membrane protein insertase YidC [K03217]
* secA2 (QRX60_05200): accessory Sec system translocase SecA2 [K03070; EC 7.4.2.8]
* secA (QRX60_19505): preprotein translocase subunit SecA [K03070; EC 7.4.2.8]
* ftsY (QRX60_01145): signal recognition particle-docking protein FtsY [K03110]
* ffh (QRX60_00915): signal recognition particle protein [K03106; EC 3.6.5.4]
* tatA (QRX60_38425): Sec-independent protein translocase subunit TatA [K03116]
* tatB (QRX60_05950): Sec-independent protein translocase protein TatB [K03117]
* QRX60_32655: Sec-independent protein translocase TatB [K03117]
* tatC (QRX60_38420): twin-arginine translocase subunit TatC [K03118]
